Pseudomonas protegens CM-YJ10_15-44
===================================

Carbohydrate-active enzymes of this genome, by CAZy family (locus or protein name [GenBank protein]).
Taxonomy ID: 380021
Lineage: cellular organisms; Bacteria; Pseudomonadati; Pseudomonadota; Gammaproteobacteria; Pseudomonadales; Pseudomonadaceae; Pseudomonas; Pseudomonas chlororaphis group
Glycoside Hydrolases (GH) in 38 proteins; GlycosylTransferases (GT) in 53 proteins; Polysaccharide Lyases (PL) in 3 proteins; Carbohydrate Esterases (CE) in 5 proteins; Auxiliary Activitys (AA) in 1 proteins; Carbohydrate-Binding Modules (CBM) in 10 proteins

GH3 (2): K1T36_07080 (BglX) [QYN02912.1]; K1T36_10200 (NagZ) [QYN04594.1]
GH13 (4): K1T36_15365 [QYN04450.1]; K1T36_15305 [QYN04438.1]; K1T36_15310 (TreS) [QYN04439.1]; K1T36_25395 (TreC) [QYN00376.1]
GH15 (1): K1T36_21580 [QYM99657.1]
GH17 (1): K1T36_08855 [QYN03257.1]
GH17+GT2 (1): K1T36_06010 [QYN02712.1]
GH18 (1): K1T36_06385 [QYN02780.1]
GH18+CBM12 (1): K1T36_10665 [QYN03587.1]
GH19 (2): K1T36_06460 [QYN02795.1]; K1T36_06270 [QYN02758.1]
GH23 (3): K1T36_05560 (MltF) [QYN02625.1]; K1T36_22520 [QYM99835.1]; K1T36_10120 [QYN03497.1]
GH23+CBM50+CBM50 (1): K1T36_17340 [QYM98861.1]
GH33 (1): K1T36_19965 [QYM99351.1]
GH39 (1): K1T36_22140 [QYN04695.1]
GH50 (1): K1T36_06725 [QYN02846.1]
GH73 (1): K1T36_08385 (FlgJ) [QYN03163.1]
GH77 (1): K1T36_15370 (MalQ) [QYN04451.1]
GH102 (1): K1T36_29515 [QYN01143.1]
GH103 (2): K1T36_27815 [QYN00829.1]; K1T36_27850 (MltB) [QYN00835.1]
GH166+CE21 (1): K1T36_15795 [QYN04533.1]
GH186 (2): K1T36_02135 [QYN01979.1]; K1T36_05790 [QYN02669.1]
GHnc (4): K1T36_11055 [QYN03655.1]; K1T36_19195 [QYM99216.1]; K1T36_09310 (MltG) [QYN03341.1]; K1T36_27845 [QYN00834.1]
GT2 (14): K1T36_02140 (MdoH) [QYN01980.1]; K1T36_23755 [QYN04709.1]; K1T36_23765 [QYN00063.1]; K1T36_16310 [QYM98661.1]; K1T36_02440 [QYN02039.1]; K1T36_15335 [QYN04444.1]; K1T36_23775 [QYN00065.1]; K1T36_22170 [QYM99767.1]; K1T36_02700 [QYN02089.1]; K1T36_05340 (Alg8) [QYN04567.1]; K1T36_00845 (PgaC) [QYN01735.1]; K1T36_16090 (ArnC) [QYM98621.1]; K1T36_10325 [QYN03532.1]; K1T36_16305 [QYM98660.1]
GT2+GT2 (1): K1T36_08400 [QYN03166.1]
GT2+GT2+GT2 (1): K1T36_08435 [QYN03173.1]
GT4 (9): K1T36_22145 [QYM99762.1]; K1T36_02695 [QYN02088.1]; K1T36_04925 [QYN02503.1]; K1T36_22150 [QYM99763.1]; K1T36_15820 (PelF) [QYN04538.1]; K1T36_16295 [QYM98658.1]; K1T36_22135 [QYM99761.1]; K1T36_02675 [QYN02084.1]; K1T36_02645 [QYN02078.1]
GT4+GT2 (1): K1T36_10335 [QYN03534.1]
GT5 (1): K1T36_15380 (GlgA) [QYN04453.1]
GT9 (2): K1T36_02640 (WaaC) [QYN02077.1]; K1T36_02635 (WaaF) [QYN02076.1]
GT19 (1): K1T36_06125 (LpxB) [QYN04570.1]
GT28 (1): K1T36_25980 (MurG) [QYN00487.1]
GT30 (1): K1T36_02760 (WaaA) [QYN02100.1]
GT35 (1): K1T36_02020 [QYN01956.1]
GT51 (4): K1T36_11710 [QYN03771.1]; K1T36_02290 [QYN02010.1]; K1T36_26900 (MrcB) [QYN00656.1]; K1T36_29820 (MtgA) [QYN01202.1]
GT83 (2): K1T36_23415 (ArnT) [QYN00002.1]; K1T36_16105 (ArnT) [QYM98624.1]
GT84+GH189+GH94 (1): K1T36_21375 [QYM99618.1]
GT104 (1): K1T36_22415 (EarP) [QYM99814.1]
GT119 (2): K1T36_25985 (FtsW) [QYN04726.1]; K1T36_27855 (RodA) [QYN04738.1]
GT121 (2): K1T36_02710 [QYN02091.1]; K1T36_16300 [QYM98659.1]
GTnc (4): K1T36_10330 [QYN03533.1]; K1T36_08455 (PseG) [QYN03177.1]; K1T36_18590 [QYM99101.1]; K1T36_17105 [QYM98816.1]
GTnc+GT2 (1): K1T36_10345 [QYN03536.1]
PL5 (1): K1T36_05305 [QYN02578.1]
PL7 (2): K1T36_29455 [QYN01131.1]; K1T36_17960 [QYM98982.1]
CE4 (1): K1T36_22935 (PuuE) [QYM99913.1]
CE4+GH153 (1): K1T36_00840 (PgaB) [QYN01734.1]
CE9 (1): K1T36_05590 (NagA) [QYN02631.1]
CE11 (1): K1T36_25950 (LpxC) [QYN00481.1]
AA10 (1): K1T36_10660 [QYN03586.1]
CBM48+GH13 (3): K1T36_15355 (GlgX) [QYN04448.1]; K1T36_15315 (GlgB) [QYN04440.1]; K1T36_15375 (TreZ) [QYN04452.1]
CBM50 (5): K1T36_01545 (LysM) [QYN01864.1]; K1T36_06210 [QYN02748.1]; K1T36_15725 [QYN04520.1]; K1T36_00120 [QYN01598.1]; K1T36_02895 [QYN02126.1]